L-tryptophan biosynthesis in Amycolatopsis keratiniphila

Class: Amino-acid biosynthesis. Proteins placed by automatic annotation (unreviewed entries).

Sub-pathway: L-tryptophan from chorismate
Step 1 of 5: anthranilate synthase (EC 4.1.3.27). Genes: trpE (AORI_5636, R4SXZ5)
  chorismate + L-glutamine = anthranilate + pyruvate + L-glutamate + H(+) [RHEA:21732]
Step 2 of 5: anthranilate phosphoribosyltransferase (EC 2.4.2.18). Genes: trpD (AORI_5731, R4SY92)
  N-(5-phospho-beta-D-ribosyl)anthranilate + diphosphate = 5-phospho-alpha-D-ribose 1-diphosphate + anthranilate [RHEA:11768]
Step 4 of 5: indole-3-glycerol-phosphate synthase (EC 4.1.1.48). Genes: trpC (AORI_5634, R4TBL3)
  1-(2-carboxyphenylamino)-1-deoxy-D-ribulose 5-phosphate + H(+) = (1S,2R)-1-C-(indol-3-yl)glycerol 3-phosphate + CO2 + H2O [RHEA:23476]
Step 5 of 5: tryptophan synthase (EC 4.2.1.20). Genes: trpB (AORI_1728, R4SVY8), trpA (AORI_5632, R4T053), trpB (AORI_5633, R4T755)
  (1S,2R)-1-C-(indol-3-yl)glycerol 3-phosphate + L-serine = D-glyceraldehyde 3-phosphate + L-tryptophan + H2O [RHEA:10532]
